DTDP-L-rhamnose biosynthesis in Seonamhaeicola marinus

Class: Carbohydrate biosynthesis. Proteins placed by automatic annotation (unreviewed entries).

Member: dTDP-4-dehydrorhamnose 3,5-epimerase (EC 5.1.3.13). Genes: rfbC (FUA24_12415, A0A5D0HUJ1)
  dTDP-4-dehydro-6-deoxy-alpha-D-glucose = dTDP-4-dehydro-beta-L-rhamnose [RHEA:16969]
Member: dTDP-4-dehydrorhamnose reductase (EC 1.1.1.133). Genes: FUA24_20785 (A0A5D0HKZ6), rfbD (FUA24_12410, A0A5D0HS84), rfbD (FUA24_10825, A0A5D0I356)
  dTDP-beta-L-rhamnose + NADP(+) = dTDP-4-dehydro-beta-L-rhamnose + NADPH + H(+) [RHEA:21796]
